# Phenylalanine, tyrosine and tryptophan biosynthesis - Croceimicrobium hydrocarbonivorans
KEGG pathway chyd00400
Organism: Croceimicrobium hydrocarbonivorans (Prokaryotes > Bacteria > Bacteroidota > Croceimicrobium)
Genes are placed on KEGG's reference pathway by orthology. The organism may not use every step.
Class: Metabolism > Amino acid metabolism

Shikimate pathway, phosphoenolpyruvate + erythrose-4P => chorismate (module M00022, partly present)
1. Phosphoenolpyruvate + D-Erythrose 4-phosphate => 2-Dehydro-3-deoxy-D-arabino-heptonate 7-phosphate. Reaction R01826. No gene is listed for this step.
2. 2-Dehydro-3-deoxy-D-arabino-heptonate 7-phosphate => 3-Dehydroquinate. 2-Dehydro-3-deoxy-D-arabino-heptonate 7-phosphate <=> 3-Dehydroquinate + Orthophosphate (R03083, EC 4.2.3.4). Catalysed by 3-dehydroquinate synthase: aroB (H4K34_05610).
3. 3-Dehydroquinate <=> 3-Dehydroshikimate. 3-Dehydroquinate <=> 3-Dehydroshikimate + H2O (R03084, EC 4.2.1.10). Catalysed by 3-dehydroquinate dehydratase II: aroQ (H4K34_14610).
4. 3-Dehydroshikimate <=> Shikimate. Reaction R02413. No gene is listed for this step.
5. Shikimate => Shikimate 3-phosphate. ATP + Shikimate <=> ADP + Shikimate 3-phosphate (R02412, EC 2.7.1.71). Catalysed by shikimate kinase: H4K34_17140.
6. Shikimate 3-phosphate <=> 5-O-(1-Carboxyvinyl)-3-phosphoshikimate. Phosphoenolpyruvate + Shikimate 3-phosphate <=> Orthophosphate + 5-O-(1-Carboxyvinyl)-3-phosphoshikimate (R03460, EC 2.5.1.19). Catalysed by 3-phosphoshikimate 1-carboxyvinyltransferase: H4K34_05605.
7. 5-O-(1-Carboxyvinyl)-3-phosphoshikimate => Chorismate. 5-O-(1-Carboxyvinyl)-3-phosphoshikimate <=> Chorismate + Orthophosphate (R01714, EC 4.2.3.5). Catalysed by chorismate synthase: aroC (H4K34_00495).

Further reactions
* Chorismate => Anthranilate. Chorismate + Ammonia <=> Anthranilate + Pyruvate + H2O (R00985, EC 4.1.3.27). Catalysed by anthranilate synthase component II: H4K34_00515.
* Chorismate => Anthranilate. Chorismate + L-Glutamine <=> Anthranilate + Pyruvate + L-Glutamate (R00986, EC 4.1.3.27). Catalysed by anthranilate synthase component II: H4K34_00515.
* Chorismate <=> Prephenate (R01715, EC 5.4.99.5). Catalysed by chorismate mutase: H4K34_06295.
* Phenylpyruvate <=> L-Phenylalanine. L-Phenylalanine + 2-Oxoglutarate <=> Phenylpyruvate + L-Glutamate (R00694, EC 2.6.1.1). Catalysed by aspartate aminotransferase: H4K34_03145, H4K34_15085.
* 3-(4-Hydroxyphenyl)pyruvate <=> L-Tyrosine. L-Tyrosine + 2-Oxoglutarate <=> 3-(4-Hydroxyphenyl)pyruvate + L-Glutamate (R00734, EC 2.6.1.1). Catalysed by aspartate aminotransferase: H4K34_03145, H4K34_15085.
